Organism: Sorghum bicolor
Source: MapMan bin assignment (PLAZA 5.0)

Biosynthesis (12):
LOC8060704, LOC8063956, LOC8071951, LOC8072328, LOC8076978, LOC8078789, LOC8071950, LOC8065021, LOC8063144, LOC8064919, LOC8061378, LOC8067910

Perception and signal transduction (5):
LOC8062929 LOC8081888 LOC110430265 LOC8082627 LOC8055404

Modification and degradation (13):
- LOC110429516 (cytochrome P450 714C3-like)
- LOC110430054 (gibberellin 2-beta-dioxygenase 1-like)
- LOC8060047 (protein DMR6-LIKE OXYGENASE 2)
- LOC8061714 (protein DMR6-LIKE OXYGENASE 1)
- LOC8063590 (gibberellin 2-beta-dioxygenase)
- LOC8067623 (cytochrome P450 714C2)
- LOC8072094 (gibberellin 2-beta-dioxygenase)
- LOC8077014 (cytochrome P450 714D1)
- LOC8078565 (cytochrome P450 714B1)
- LOC8081423 (gibberellin 2-beta-dioxygenase 1)
- LOC8082969 (gibberellin 2-beta-dioxygenase)
- LOC8084552 (cytochrome P450 714B3)
- LOC8086321 (gibberellin 2-beta-dioxygenase 6)

MapMan bin: Phytohormone action > gibberellin
Identifier: 11.6
Parent bin: Phytohormone action
Child terms with annotated genes: Phytohormone action > gibberellin > biosynthesis (12); Phytohormone action > gibberellin > perception and signal transduction (5); Phytohormone action > gibberellin > modification and degradation (13)
